Multi-process regulation > Rop-GTPase regulatory system > small GTPase (ROP)
Digitaria exilis, MapMan bin assignment (PLAZA 5.0)

Identifier: 27.4.1
Parent bin: Multi-process regulation > Rop-GTPase regulatory system

Genes assigned to this bin (8):
Dexi1A01G0029540, Dexi1B01G0025940, Dexi3A01G0007160, Dexi3A01G0019120, Dexi3B01G0007130, Dexi3B01G0019570, Dexi4A01G0009430, Dexi4B01G0009800
